CTP biosynthesis via de novo pathway in Tuwongella immobilis

Class: Pyrimidine metabolism. Proteins placed by automatic annotation (unreviewed entries).

Sub-pathway: UDP from UMP (UMPK route)
Step 1 of 1: UMP kinase (EC 2.7.4.22). Genes: pyrH (GMBLW1_34570, A0A6C2YW47)
  UMP + ATP = UDP + ADP [RHEA:24400]

Sub-pathway: CTP from UDP
Step 2 of 2: CTP synthase (glutamine hydrolyzing) (EC 6.3.4.2). Genes: pyrG (GMBLW1_21720, A0A6C2YJN9)
  UTP + L-glutamine + ATP + H2O = CTP + L-glutamate + ADP + phosphate + 2 H(+) [RHEA:26426]
  L-glutamine + H2O = L-glutamate + NH4(+) [RHEA:15889]
  UTP + NH4(+) + ATP = CTP + ADP + phosphate + 2 H(+) [RHEA:16597]
